Secondary metabolism > terpenoids > carotenoid biosynthesis
Miscanthus sinensis, MapMan bin assignment (PLAZA 5.0)

Identifier: 9.1.6
Parent bin: Secondary metabolism > terpenoids
Child terms with annotated genes: Secondary metabolism > terpenoids > carotenoid biosynthesis > carotenes (20); Secondary metabolism > terpenoids > carotenoid biosynthesis > xanthophylls (16); Secondary metabolism > terpenoids > carotenoid biosynthesis > apocarotenoids (11)

Secondary metabolism > terpenoids > carotenoid biosynthesis > carotenes (20):
- Misin15G108900
- Misin14G170000
- Misin01G458800
- Misin03G061600
- Misin08G072000
- Misin05G177600
- Misin14G088400
- Misin07G072000
- Misin04G274500
- Misin04G076500
- Misin10G135600
- Misin19G274200
- Misin03G254900
- Misin09G160100
- Misin11G228100
- Misin02G453200
- Misin12G241800
- Misin18G279100
- MisinT326800
- Misin06G171500

Secondary metabolism > terpenoids > carotenoid biosynthesis > xanthophylls (16):
Misin07G543100, Misin08G060000, Misin12G195600, Misin11G039500, Misin02G280100, Misin02G497600, Misin12G051100, Misin12G097900, Misin11G101400, Misin01G291500, Misin07G056000, Misin08G330200, Misin11G188700, Misin02G169000, Misin05G111300, Misin06G068900

Secondary metabolism > terpenoids > carotenoid biosynthesis > apocarotenoids (11):
- Misin01G487000
- Misin02G482900
- Misin03G140300
- Misin03G140500
- Misin04G148400
- Misin04G148800
- Misin07G459000
- Misin08G254900
- Misin19G050800
- Misin19G050900
- MisinT378600
